Organism: Allobogoriella caseilytica. Proteins placed by automatic annotation (unreviewed entries).

Sub-pathway: D-xylulose 5-phosphate from L-arabinose (bacterial route)
Step 1 of 3: L-arabinose isomerase (EC 5.3.1.4). Genes: araA (EDD31_0597, A0A3N2BAH6)
  beta-L-arabinopyranose = L-ribulose [RHEA:14821]

Pathway: L-arabinose degradation via L-ribulose (carbohydrate degradation) in Allobogoriella caseilytica.
